Pathway: ECM-receptor interaction - Betta splendens (Siamese fighting fish)
KEGG pathway bspl04512
Organism: Betta splendens (Siamese fighting fish) (Eukaryotes > Animals > Fishes > other Teleostei)
Projected from a reference pathway through KEGG orthologs, so not all of it need apply to this organism.
Class: Environmental Information Processing > Signaling molecules and interaction

The extracellular matrix (ECM) consists of a complex mixture of structural and functional macromolecules and serves an important role in tissue and organ morphogenesis and in the maintenance of cell and tissue structure and function. Specific interactions between cells and the ECM are mediated by transmembrane molecules, mainly integrins and perhaps also proteoglycans, CD36, or other cell-surface-associated components. These interactions lead to a direct or indirect control of cellular activities such as adhesion, migration, differentiation, proliferation, and apoptosis. In addition, integrins function as mechanoreceptors and provide a force-transmitting physical link between the ECM and the cytoskeleton. Integrins are a family of glycosylated, heterodimeric transmembrane adhesion receptors that consist of noncovalently bound alpha- and beta-subunits.

Interactions and regulation (reference wiring, genes placed by orthology)
Key: -> activation, -| inhibition, => induced expression, =| repressed expression, --- binding, -+- dissociation, ..> indirect effect, -/- lost interaction, ... state change.
col1a1b group (col1a1b, col1a1a, col1a2, col2a1b, col2a1a, col4a2, col4a1, col4a6, col4a5, col4a3, col4a4, col6a4a, col6a1, col6a2, col6a3, col9a3, col9a1a, col9a2, col9a1c, col9a1b, 114843977 [COL4A], 114843978 [COL4A], 114847453 [COL6A]) -> the complex of 114844163 [ITGB1] + itga1
lamc1 group (lamc1, lamb1a, lamb1b, lama2, lama1, lama5, lama4, lamb2l, lamb2, lamb3, lamb4, lamc2, lamc3, 114844266 [LAMA3_5]) -> the complex of 114844163 [ITGB1] + itga1
col1a1b group -> the complex of itga2.2 + 114844163 [ITGB1]
lamc1 group -> the complex of itga2.2 + 114844163 [ITGB1]
fn1a/114851923 [FN1] -> the complex of itga8 + 114844163 [ITGB1]
vtna/vtnb -> the complex of itga8 + 114844163 [ITGB1]
tnr group (tnr, tnn, tncb, tnca, 114866073 [TN]) -> the complex of itga8 + 114844163 [ITGB1]
the complex of npnta + frem1b group (frem1b, frem1a, frem2b, frem2a) + fras1 -> the complex of itga8 + 114844163 [ITGB1]
vtna/vtnb -> the complex of itgav + 114846344 [ITGB3]/114860744 [ITGB3]
fn1a/114851923 [FN1] -> the complex of itgav + 114846344 [ITGB3]/114860744 [ITGB3]
vwf -> the complex of itgav + 114846344 [ITGB3]/114860744 [ITGB3]
col1a1b group -> cd44b
cd44b is linked to Hyaluronic acid via Hyaluronic acid
fn1a/114851923 [FN1] -> cd44b
lamc1 group -> cd44b
col1a1b group -> sdc4
fn1a/114851923 [FN1] -> sdc4
chad -> the complex of itga2.2 + 114844163 [ITGB1]
lamc1 group -> the complex of itga3b/114860765 [ITGA3] + 114844163 [ITGB1]
reln -> the complex of itga3b/114860765 [ITGA3] + 114844163 [ITGB1]
thbs1b group (thbs1b, thbs3a, comp, thbs4a, thbs4b, thbs2a, 114848130 [THBS1], 114845454 [THBS2S]) -> the complex of itga3b/114860765 [ITGA3] + 114844163 [ITGB1]
col1a1b group -> the complex of itga3b/114860765 [ITGA3] + 114844163 [ITGB1]
tnr group -> the complex of itga9 + 114844163 [ITGB1]
col1a1b group -> the complex of itga9 + 114844163 [ITGB1]
lamc1 group -> the complex of itga9 + 114844163 [ITGB1]
tnr group -> the complex of itgav + 114846344 [ITGB3]/114860744 [ITGB3]
thbs1b group -> the complex of itgav + 114846344 [ITGB3]/114860744 [ITGB3]
vtna/vtnb -> 114846344 [ITGB3]/114860744 [ITGB3]
fn1a/114851923 [FN1] -> 114846344 [ITGB3]/114860744 [ITGB3]
vwf -> 114846344 [ITGB3]/114860744 [ITGB3]
thbs1b group -> 114846344 [ITGB3]/114860744 [ITGB3]
thbs1b group -> sdc4
tnr group -> sdc4
lamc1 group -> sv2a group (sv2a, sv2ba, sv2, sv2bb, sv2ca, 114865349 [SV2], 114866718 [SV2])
fn1a/114851923 [FN1] -> the complex of itga3b/114860765 [ITGA3] + 114844163 [ITGB1]
fn1a/114851923 [FN1] -> the complex of itga4 + 114844163 [ITGB1]
col1a1b group -> the complex of itga10 + 114844163 [ITGB1]
col1a1b group -> the complex of itga11a/itga11b + 114844163 [ITGB1]
fn1a/114851923 [FN1] -> the complex of itgav + 114844163 [ITGB1]
vtna/vtnb -> the complex of itgav + itgb5
fn1a/114851923 [FN1] -> the complex of itgb6 + itgav
thbs1b group -> cd36
vwf -> the complex of gp9 + gp1bb + 114851246 [GP1BA] + 114854801 [GP5]
fn1a/114851923 [FN1] -> the complex of itga5/114855944 [ITGA5] + 114844163 [ITGB1]
lamc1 group -> the complex of itga6a/114843848 [ITGA6]/114864108 [ITGA6] + 114844163 [ITGB1]
vtna/vtnb -> the complex of itgav + 114844163 [ITGB1]
tnr group -> the complex of itgb6 + itgav
col1a1b group -> the complex of itgb8 + itgav
fn1a/114851923 [FN1] -> the complex of itgb8 + itgav
lamc1 group -> the complex of itgb8 + itgav
lamc1 group -> dag1/114858877 [DAG1]
agrn -> dag1/114858877 [DAG1]
hspg2 -> dag1/114858877 [DAG1]
lamc1 group -> the complex of itga7 + 114844163 [ITGB1]
fn1a/114851923 [FN1] -> itga4
vtna/vtnb -> the complex of itgb8 + itgav
lamc1 group -> the complex of itgb4 + itga6a/114843848 [ITGA6]/114864108 [ITGA6]
hmmr is linked to Hyaluronic acid via Hyaluronic acid

Genes
vwf (114857801): LOW QUALITY PROTEIN: von Willebrand factor [K03900]
thbs3a (114842745): thrombospondin-3a [K04659]
114845454: thrombospondin-2-like [K04659]
comp (114853621): cartilage oligomeric matrix protein isoform X2 [K04659]
thbs4a (114862425): thrombospondin-4a isoform X1 [K04659]
thbs4b (114867376): thrombospondin-4-B [K04659]
thbs2a (114870520): thrombospondin-2 isoform X1 [K04659]
lamc1 (114844116): laminin, gamma 1 [K05635]
lamb1a (114857471): laminin, beta 1 [K05636]
lamb1b (114862483): laminin, beta 1 [K05636]
lama2 (114849209): laminin subunit alpha-2 isoform X1 [K05637]
lama1 (114854374): laminin subunit alpha-1 [K05637]
fn1a (114847380): fibronectin 1a [K05717]
114851923: fibronectin-like isoform X4 [K05717]
114844163: integrin beta-1-like isoform X2 [K05719]
col1a1b (114845965): collagen, type I, alpha 1b [K06236]
col1a1a (114860628): collagen, type I, alpha 1a [K06236]
col1a2 (114865721): collagen alpha-2(I) chain [K06236]
114843977: collagen alpha-6(IV) chain-like [K06237]
114843978: collagen alpha-5(IV) chain-like [K06237]
col4a2 (114847096): collagen alpha-2(IV) chain isoform X1 [K06237]
col4a1 (114847097): collagen alpha-1(IV) chain [K06237]
col4a6 (114851381): collagen alpha-6(IV) chain isoform X2 [K06237]
col4a5 (114851383): collagen alpha-5(IV) chain isoform X1 [K06237]
col4a3 (114867992): LOW QUALITY PROTEIN: collagen alpha-5(IV) chain [K06237]
col4a4 (114867993): collagen alpha-4(IV) chain isoform X1 [K06237]
col6a4a (114842830): collagen alpha-6(VI) chain [K06238]
col6a1 (114844281): collagen alpha-1(VI) chain [K06238]
col6a2 (114844865): collagen alpha-2(VI) chain isoform X1 [K06238]
col6a3 (114846827): uncharacterized protein col6a3 isoform X4 [K06238]
114847453: collagen alpha-2(VI) chain-like isoform X1 [K06238]
114844266: laminin, alpha 3/5 [K06240]
lama5 (114858419): laminin, alpha 3/5 [K06240]
lama4 (114849810): laminin, alpha 4 [K06241]
lamb2l (114858789): laminin, beta 2 [K06243]
lamb2 (114858790): laminin, beta 2 [K06243]
lamb3 (114855617): laminin, beta 3 [K06244]
lamb4 (114857215): laminin, beta 4 [K06245]
lamc2 (114845027): laminin, gamma 2 [K06246]
lamc3 (114866604): laminin, gamma 3 [K06247]
chad (114845345): chondroadherin [K06248]
reln (114856935): reelin [K06249; EC 3.4.21.-]
vtna (114867652): vitronectin a isoform X1 [K06251]
vtnb (114869372): vitronectin b [K06251]
tnr (114843938): tenascin [K06252]
tnn (114844591): tenascin [K06252]
tncb (114845776): tenascin [K06252]
114866073: tenascin [K06252]
tnca (114866527): tenascin [K06252]
agrn (114858643): agrin isoform X1 [K06254]
hspg2 (114859263): basement membrane-specific heparan sulfate proteoglycan core protein isoform X1 [K06255]
cd44b (114857705): CD44 antigen isoform X1 [K06256]
sv2a (114842625): synaptic vesicle glycoprotein 2A [K06258]
sv2ba (114852714): synaptic vesicle glycoprotein 2Ba [K06258]
sv2 (114857194): synaptic vesicle glycoprotein 2B [K06258]
sv2bb (114857662): synaptic vesicle glycoprotein 2B [K06258]
sv2ca (114862867): synaptic vesicle glycoprotein 2Ca [K06258]
114865349: synaptic vesicle glycoprotein 2A-like [K06258]
114866718: synaptic vesicle glycoprotein 2C-like [K06258]
cd36 (114862417): platelet glycoprotein 4 [K06259]
114854801: platelet glycoprotein V [K06260]
114851246: platelet glycoprotein Ib alpha chain [K06261]
gp1bb (114861655): platelet glycoprotein Ib beta chain [K06262]
gp9 (114858330): platelet glycoprotein IX [K06263]
dag1 (114855227): dystroglycan [K06265]
114858877: dystroglycan 1-like [K06265]
hmmr (114864217): hyaluronan-mediated motility receptor [K06267]
itga1 (114866705): integrin alpha-1 [K06480]
itga2.2 (114862923): integrin alpha-2 [K06481]
itga3b (114845367): integrin alpha-3b isoform X1 [K06482]
114860765: integrin alpha-3-like isoform X1 [K06482]
itga4 (114847251): integrin alpha-4 [K06483]
114855944: integrin alpha-5-like isoform X1 [K06484]
itga5 (114858484): integrin alpha-5 [K06484]
114843848: integrin alpha-6-like [K06485]
itga6a (114847493): integrin alpha-6 isoform X1 [K06485]
114864108: integrin alpha-6-like [K06485]
itgav (114846901): integrin alpha-V [K06487]
114846344: integrin beta-3-like [K06493]
114860744: integrin beta-3-like [K06493]
itgb4 (114845293): integrin beta-4 isoform X1 [K06525]
itga7 (114855576): integrin alpha-7 isoform X1 [K06583]
itga8 (114842647): integrin alpha-8 [K06584]
itga9 (114870523): integrin alpha-9 [K06585]
itga10 (114843061): integrin alpha-10 [K06586]
itga11a (114852510): integrin alpha-11a isoform X1 [K06587]
itga11b (114857446): integrin alpha-11 isoform X1 [K06587]
itgb5 (114847158): integrin beta-5 [K06588]
itgb6 (114851828): integrin beta-6 isoform X1 [K06589]
itgb8 (114865742): integrin beta-8 [K06591]
npnta (114854019): nephronectin [K06824]
col9a3 (114858250): collagen alpha-3(IX) chain [K08131]
col9a1a (114861153): collagen, type IX, alpha 1a [K08131]
col9a2 (114865751): collagen alpha-2(IX) chain isoform X1 [K08131]
col9a1c (114865881): collagen alpha-1(IX) chain isoform X1 [K08131]
col9a1b (114870764): collagen alpha-1(IX) chain isoform X1 [K08131]
sdc4 (114855880): syndecan-4 isoform X1 [K16338]
114848130: thrombospondin-1-like [K16857]
thbs1b (114849528): thrombospondin-1 [K16857]
col2a1b (114856402): collagen type II alpha [K19719]
col2a1a (114859134): collagen type II alpha [K19719]
fras1 (114862583): extracelluar matrix protein FRAS1 [K23379]
frem1b (114854602): FRAS1-related extracelluar matrix protein 1/2 [K23380]
frem1a (114865795): FRAS1-related extracelluar matrix protein 1/2 [K23380]
frem2b (114867757): FRAS1-related extracelluar matrix protein 1/2 [K23380]
frem2a (114869728): FRAS1-related extracelluar matrix protein 1/2 [K23380]
